Phosphonate and phosphinate metabolism - Helicoverpa armigera (cotton bollworm)
KEGG pathway haw00440
Organism: Helicoverpa armigera (cotton bollworm) (Eukaryotes > Animals > Insects > Lepidoptera)
Projected from a reference pathway through KEGG orthologs, so not all of it need apply to this organism.
Class: Metabolism > Metabolism of other amino acids

## Reactions
* 2-Aminoethylphosphonate => CMP-2-aminoethylphosphonate. CTP + 2-Aminoethylphosphonate <=> Diphosphate + CMP-2-aminoethylphosphonate (R04247, EC 2.7.7.14). Catalysed by ethanolamine-phosphate cytidylyltransferase: Pect (110380336).
* CMP-2-aminoethylphosphonate => Diacylglyceryl-2-aminoethylphosphonate. CMP-2-aminoethylphosphonate + 1,2-Diacyl-sn-glycerol <=> CMP + Diacylglyceryl-2-aminoethylphosphonate (R04920, EC 2.7.8.1). Catalysed by ethanolaminephosphotransferase: 110376610, 110384363; choline/ethanolamine phosphotransferase: bbc (110375203).
* N-Trimethyl-2-aminoethylphosphonate => CMP-N-trimethyl-2-aminoethylphosphonate. CTP + N-Trimethyl-2-aminoethylphosphonate <=> Diphosphate + CMP-N-trimethyl-2-aminoethylphosphonate (R02590, EC 2.7.7.15). Catalysed by choline-phosphate cytidylyltransferase: 126054875.
* CMP-N-trimethyl-2-aminoethylphosphonate => Diacylglyceryl-N-trimethyl-2-aminoethylphosphonate. CMP-N-trimethyl-2-aminoethylphosphonate + 1,2-Diacyl-sn-glycerol <=> CMP + Diacylglyceryl-N-trimethyl-2-aminoethylphosphonate (R04922, EC 2.7.8.2). Catalysed by choline/ethanolamine phosphotransferase: bbc.
